Organism: Cucumis sativus L.
Source: MapMan bin assignment (PLAZA 5.0)

Genes assigned to this bin (4):
CsaV3_3G019520, CsaV3_5G012830, CsaV3_5G017460, CsaV3_5G017480

MapMan bin: Phytohormone action > signalling peptides > NCRP (non-cysteine-rich-peptide) category > phytosulfokine activity > pythosulfokine peptide receptor (PSKR)
Identifier: 11.10.1.2.2
Parent bin: Phytohormone action > signalling peptides > NCRP (non-cysteine-rich-peptide) category > phytosulfokine activity
